MAPK signaling pathway - Indicator indicator (greater honeyguide)
KEGG pathway iin04010
Organism: Indicator indicator (greater honeyguide) (Eukaryotes > Animals > Birds > other Telluraves)
Projected from a reference pathway through KEGG orthologs, so not all of it need apply to this organism.
Only part of this genome's gene assignments is listed here.
Class: Environmental Information Processing > Signal transduction

The mitogen-activated protein kinase (MAPK) cascade is a highly conserved module that is involved in various cellular functions, including cell proliferation, differentiation and migration. Mammals express at least four distinctly regulated groups of MAPKs, extracellular signal-related kinases (ERK)-1/2, Jun amino-terminal kinases (JNK1/2/3), p38 proteins (p38alpha/beta/gamma/delta) and ERK5, that are activated by specific MAPKKs: MEK1/2 for ERK1/2, MKK3/6 for the p38, MKK4/7 (JNKK1/2) for the JNKs, and MEK5 for ERK5. Each MAPKK, however, can be activated by more than one MAPKKK, increasing the complexity and diversity of MAPK signalling. Presumably each MAPKKK confers responsiveness to distinct stimuli. For example, activation of ERK1/2 by growth factors depends on the MAPKKK c-Raf, but other MAPKKKs may activate ERK1/2 in response to pro-inflammatory stimuli.

## Interactions and regulation (reference wiring, genes placed by orthology)
3',5'-Cyclic AMP activates RAPGEF2 and PRKACB.
RAPGEF2 activates KRAS group (KRAS, NRAS, RRAS2, MRAS).
KRAS group activates BRAF and RAF1.
RAF1 phosphorylates MAP2K1 and MAP2K2.
MAP2K2 phosphorylates MAPK1.
MAPK1 binds LAMTOR3.
MAPK1 phosphorylates MKNK1, RPS6KA6 group (RPS6KA6, RPS6KA3, RPS6KA1, RPS6KA2), ELK4 and the complex of MYC + MAX.
LAMTOR3 binds MAP2K1 and MAP2K2.
MAP2K1 phosphorylates MAPK1.
RPS6KA6 group phosphorylates ATF4.
MKNK1 phosphorylates ATF4.
BRAF phosphorylates MAP2K1 and MAP2K2.
PRKACB phosphorylates RAP1B.
RAP1B activates BRAF.
Diacylglycerol activates PRKCA/PRKCB and PRKACB.
PRKCA/PRKCB phosphorylates KRAS group and RAF1.
CACNA1B group (CACNA1B, CACNA1C, CACNA1D, CACNA1E, CACNA1G, CACNA1H, CACNA1S, CACNA2D3, CACNG1, CACNG3, CACNG5) is linked to RASGRF1/RASGRF2 and RASGRP1/RASGRP3 via Calcium cation.
RASGRP1/RASGRP3 activates KRAS group.
RASGRF1/RASGRF2 activates KRAS group.
EGF group (EGF, AREG, FGF1, FGF8, FGF9, FGF7, FGF16, FGF18, FGF3, FGF4, FGF5, FGF17, FGF10, FGF22, FGF6, FGF23, NGF, BDNF, NTF3, INS, IGF1, IGF2, PDGFA, PDGFC, PDGFD, CSF1, VEGFA, PGF, VEGFD, HGF, ANGPT1, ANGPT2, ANGPT4, EFNA3, EFNA5, GDNF, ARTN, 128978953 [EFNA]) activates EGFR group (EGFR, ERBB2, ERBB4, FGFR1, FGFR2, FGFR3, FGFR4, NGFR, NTRK2, IGF1R, PDGFRA, PDGFRB, CSF1R, KIT, FLT1, FLT4, KDR, EPHA2, RET, 128972644 [FLT1]).
GNG12 activates RASA2.
RASA2 inhibits KRAS group.
SOS1/SOS2 binds GRB2.
SOS1/SOS2 activates KRAS group.
GRB2 binds EGFR group.
NF1 inhibits KRAS group.
RASA1/128979116 [RASA1] inhibits KRAS group.
PTPN5/DUSP3 inhibits MAPK1 by dephosphorylation.
DUSP1 group (DUSP1, DUSP5, DUSP4, DUSP7, DUSP8, DUSP16, DUSP6) inhibits MAPK1 by dephosphorylation.
HSPA8 inhibits MAPK8/MAPK9/MAPK10.
MAPK8/MAPK9/MAPK10 binds CRKL/CRK.
MAPK8/MAPK9/MAPK10 phosphorylates JUN/FOS and JUND.
MAPK8/MAPK9/MAPK10 inhibits NFATC1 and NFATC3 by phosphorylation.
PPP3CB/PPP3CA/PPP3R1 dephosphorylates NFATC1 and NFATC3.
ELK4 induces expression of FOS.
CDC42/RAC2 activates PAK2.
PAK2 phosphorylates MAP3K2/MAP3K3/128973678 [MAP3K3].
PPM1A inhibits MAP2K3 and MAP2K4 by dephosphorylation.
MAP2K4 binds CRKL/CRK.
MAP2K4 phosphorylates MAPK8/MAPK9/MAPK10.
MAP2K3 phosphorylates MAPK14 group (MAPK14, MAPK13, MAPK12, MAPK11).
MAPK14 group phosphorylates ELK4, MAX, MEF2C, MAPKAPK5, MAPKAPK2/MAPKAPK3 and CDC25B.
MAPKAPK2/MAPKAPK3 phosphorylates ATF4.
MAPK8IP1 binds MAPK8/MAPK9/MAPK10.
DUSP5 group (DUSP5, DUSP4, DUSP7, DUSP8, DUSP16) inhibits MAPK8/MAPK9/MAPK10 and MAPK14 group by dephosphorylation.
MECOM inhibits MAPK8/MAPK9/MAPK10.
128980144 [IL1B] activates IL1RAP/128968111 [IL1R1].
IL1RAP/128968111 [IL1R1] activates MYD88.
MYD88 activates IRAK4.
IRAK4 indirectly activates TRAF6.
TRAF6 binds TAB1.
TAB1 activates MAP3K7.
MAP3K7 phosphorylates MAP3K14, CHUK/IKBKB, MAP2K3 and NLK.
CHUK/IKBKB acts indirectly on NFKB1/NFKB2.
MAP3K14 acts indirectly on NFKB1/NFKB2.
MAP3K14 phosphorylates CHUK/IKBKB.
TGFB2/TGFB3 activates TGFBR2/TGFBR1/128967208 [TGFBR2].
128973281 [TNFRSF1A] is linked to TRADD (relation type not given).
TRADD activates TRAF2.
TRADD indirectly activates CASP3.
CASP3 activates STK4 and PAK2.
TRAF2 activates MAP3K5 and TAB1.
MAP3K5 phosphorylates MAP2K3.
AKT3/AKT1 inhibits MAP3K5 and MAP2K4 by phosphorylation.
PTPN5/DUSP3 inhibits MAPK8/MAPK9/MAPK10 and MAPK14 group by dephosphorylation.
GADD45A/GADD45G activates MAP3K4.
MAP3K4 activates MAP2K3 by phosphorylation.
TAB2 binds TRAF6.
TAB2 activates MAP3K7.
TAOK3/TAOK1 activates MAP2K3 by phosphorylation.
PPM1B inhibits MAP3K7 by dephosphorylation.
PPP5C inhibits MAP3K5 by dephosphorylation.

## Genes
CASP3 (128968523): caspase 3 [K02187; EC 3.4.22.56]
NFKB1 (128968703): nuclear factor NF-kappa-B p105 subunit [K02580]
NGF (128978117): nerve growth factor, beta [K02582]
NGFR (128978598): tumor necrosis factor receptor superfamily member 16 [K02583]
PRKCA (128976680): classical protein kinase C alpha type [K02677; EC 2.7.11.13]
SOS1 (128969046): son of sevenless [K03099]
SOS2 (128981315): son of sevenless [K03099]
128973281: tumor necrosis factor receptor superfamily member 1A [K03158]
TRADD (128973359): tumor necrosis factor receptor type 1-associated DEATH domain protein [K03171]
TRAF2 (128976091): TNF receptor-associated factor 2 [K03173; EC 2.3.2.27]
TRAF6 (128981536): TNF receptor-associated factor 6 [K03175; EC 2.3.2.27]
HSPA8 (128976618): heat shock 70kDa protein 1/6/8 [K03283]
PRKACB (128969318): protein kinase A [K04345; EC 2.7.11.11]
GNG12 (128969409): guanine nucleotide-binding protein G(I)/G(S)/G(O) subunit gamma-12 [K04347]
PPP3CB (128968336): serine/threonine-protein phosphatase 2B catalytic subunit [K04348; EC 3.1.3.16]
PPP3CA (128968736): serine/threonine-protein phosphatase 2B catalytic subunit [K04348; EC 3.1.3.16]
RASGRF1 (128972140): Ras-specific guanine nucleotide-releasing factor 1 [K04349]
RASGRP1 (128981356): RAS guanyl-releasing protein 1 [K04350]
128979116: Ras GTPase-activating protein 1 [K04352]
RASA1 (128979844): Ras GTPase-activating protein 1 [K04352]
BDNF (128974008): brain-derived neurotrophic factor [K04355]
NTF3 (128981019): neurotrophin 3 [K04356]
EGF (128968558): epidermal growth factor [K04357]
FGF8 (128968041): fibroblast growth factor [K04358]
FGF9 (128970481): fibroblast growth factor [K04358]
FGF7 (128972339): fibroblast growth factor [K04358]
FGF16 (128972604): fibroblast growth factor [K04358]
FGF18 (128972829): fibroblast growth factor [K04358]
FGF3 (128974079): fibroblast growth factor [K04358]
FGF4 (128974083): fibroblast growth factor [K04358]
FGF5 (128975347): fibroblast growth factor [K04358]
FGF17 (128978634): fibroblast growth factor [K04358]
FGF10 (128979692): fibroblast growth factor [K04358]
FGF22 (128980016): fibroblast growth factor [K04358]
FGF6 (128981167): fibroblast growth factor [K04358]
PDGFA (128974526): platelet-derived growth factor subunit A [K04359]
NTRK2 (128979833): neurotrophic tyrosine kinase receptor type 2 [K04360; EC 2.7.10.1]
EGFR (128969919): epidermal growth factor receptor [K04361; EC 2.7.10.1]
FGFR1 (128978671): fibroblast growth factor receptor 1 [K04362; EC 2.7.10.1]
PDGFRA (128968399): platelet-derived growth factor receptor alpha [K04363; EC 2.7.10.1]
GRB2 (128976447): growth factor receptor-bound protein 2 [K04364]
BRAF (128971306): B-Raf proto-oncogene serine/threonine-protein kinase [K04365; EC 2.7.11.1]
RAF1 (128971760): RAF proto-oncogene serine/threonine-protein kinase [K04366; EC 2.7.11.1]
MAP2K1 (128972032): mitogen-activated protein kinase kinase 1 [K04368; EC 2.7.12.2]
MAP2K2 (128978293): mitogen-activated protein kinase kinase 2 [K04369; EC 2.7.12.2]
LAMTOR3 (128968380): ragulator complex protein LAMTOR3 [K04370]
MAPK1 (128975794): mitogen-activated protein kinase 1/3 [K04371; EC 2.7.11.24]
MKNK1 (128969235): MAP kinase interacting serine/threonine kinase [K04372; EC 2.7.11.1]
RPS6KA6 (128972768): ribosomal protein S6 kinase alpha-1/2/3/6 [K04373; EC 2.7.11.1]
RPS6KA3 (128974397): ribosomal protein S6 kinase alpha-1/2/3/6 [K04373; EC 2.7.11.1]
RPS6KA1 (128977580): ribosomal protein S6 kinase alpha-1/2/3/6 [K04373; EC 2.7.11.1]
RPS6KA2 (128980763): ribosomal protein S6 kinase alpha-1/2/3/6 [K04373; EC 2.7.11.1]
ATF4 (128971166): cyclic AMP-dependent transcription factor ATF-4 [K04374]
ELK4 (128978100): ETS domain-containing protein Elk-4 [K04376]
MYC (128970380): Myc proto-oncogene protein [K04377]
FOS (128981387): proto-oncogene protein c-fos [K04379]
128968111: interleukin 1 receptor type I [K04386]
128967208: TGF-beta receptor type-2 [K04388; EC 2.7.11.30]
TGFBR2 (128969886): TGF-beta receptor type-2 [K04388; EC 2.7.11.30]
FASLG (128969624): tumor necrosis factor ligand superfamily member 6 [K04389]
CDC42 (128977446): cell division control protein 42 [K04393]
GADD45A (128969401): growth arrest and DNA-damage-inducible protein [K04402]
GADD45G (128979576): growth arrest and DNA-damage-inducible protein [K04402]
TAB1 (128971028): TAK1-binding protein 1 [K04403]
TAB2 (128979968): TAK1-binding protein 2 [K04404]
MAP4K3 (128969028): mitogen-activated protein kinase kinase kinase kinase 3 [K04406; EC 2.7.11.1]
MAP4K4 (128972437): mitogen-activated protein kinase kinase kinase kinase 4 [K04407; EC 2.7.11.1]
NRK (128972457): mitogen-activated protein kinase kinase kinase kinase 4 [K04407; EC 2.7.11.1]
PAK2 (128970911): p21-activated kinase 2 [K04410; EC 2.7.11.1]
STK4 (128975009): serine/threonine kinase 4 [K04411]
MAP3K9 (128981472): mitogen-activated protein kinase kinase kinase 9 [K04417; EC 2.7.11.25]
MAP3K2 (128967197): mitogen-activated protein kinase kinase kinase 2 [K04420; EC 2.7.11.25]
128973678: mitogen-activated protein kinase kinase kinase 3 [K04421; EC 2.7.11.25]
MAP3K3 (128978605): mitogen-activated protein kinase kinase kinase 3 [K04421; EC 2.7.11.25]
MAP3K20 (128966894): sterile alpha motif and leucine zipper containing kinase AZK [K04424; EC 2.7.11.25]
MAP3K5 (128980746): mitogen-activated protein kinase kinase kinase 5 [K04426; EC 2.7.11.25]
MAP3K7 (128980677): mitogen-activated protein kinase kinase kinase 7 [K04427; EC 2.7.11.25]
MAP3K4 (128978683): mitogen-activated protein kinase kinase kinase 4 [K04428; EC 2.7.11.25]
TAOK3 (128975757): thousand and one amino acid protein kinase [K04429; EC 2.7.11.1]
TAOK1 (128977020): thousand and one amino acid protein kinase [K04429; EC 2.7.11.1]
MAP2K4 (128976460): mitogen-activated protein kinase kinase 4 [K04430; EC 2.7.12.2]
MAP2K3 (128974429): mitogen-activated protein kinase kinase 3 [K04432; EC 2.7.12.2]
MAPK8IP1 (128981373): mitogen-activated protein kinase 8 interacting protein 1 [K04434]
CRKL (128975564): C-crk adapter molecule crk [K04438]
CRK (128976805): C-crk adapter molecule crk [K04438]
MAPK8 (128968118): mitogen-activated protein kinase 8/9/10 (c-Jun N-terminal kinase) [K04440; EC 2.7.11.24]
MAPK9 (128973042): mitogen-activated protein kinase 8/9/10 (c-Jun N-terminal kinase) [K04440; EC 2.7.11.24]
MAPK10 (128975485): mitogen-activated protein kinase 8/9/10 (c-Jun N-terminal kinase) [K04440; EC 2.7.11.24]
MAPK14 (128978007): p38 MAP kinase [K04441; EC 2.7.11.24]
MAPK13 (128978008): p38 MAP kinase [K04441; EC 2.7.11.24]
MAPK12 (128980824): p38 MAP kinase [K04441; EC 2.7.11.24]
MAPK11 (128981209): p38 MAP kinase [K04441; EC 2.7.11.24]
MAPKAPK5 (128975894): mitogen-activated protein kinase-activated protein kinase 5 [K04442; EC 2.7.11.1]
MAPKAPK2 (128978075): mitogen-activated protein kinase-activated protein kinase 2 [K04443; EC 2.7.11.1]
MAPKAPK3 (128971680): mitogen-activated protein kinase-activated protein kinase 3 [K04444; EC 2.7.11.1]
NFATC1 (128967736): nuclear factor of activated T-cells, cytoplasmic 1 [K04446]
JUN (128979983): transcription factor AP-1 [K04448]
JUND (128978350): transcription factor jun-D [K04449]
MAX (128974145): Max protein [K04453]
MEF2C (128979498): MADS-box transcription enhancer factor 2C [K04454]
AKT3 (128980721): RAC serine/threonine-protein kinase [K04456; EC 2.7.11.1]
AKT1 (128981823): RAC serine/threonine-protein kinase [K04456; EC 2.7.11.1]
PPM1A (128966827): protein phosphatase 1A [K04457; EC 3.1.3.16]
DUSP5 (128968011): dual specificity protein phosphatase [K04459; EC 3.1.3.16, 3.1.3.48]
DUSP4 (128968556): dual specificity protein phosphatase [K04459; EC 3.1.3.16, 3.1.3.48]
DUSP7 (128971703): dual specificity protein phosphatase [K04459; EC 3.1.3.16, 3.1.3.48]
DUSP8 (128974072): dual specificity protein phosphatase [K04459; EC 3.1.3.16, 3.1.3.48]
DUSP16 (128981125): dual specificity protein phosphatase [K04459; EC 3.1.3.16, 3.1.3.48]
PPP5C (128980384): serine/threonine-protein phosphatase 5 [K04460; EC 3.1.3.16]
PPM1B (128975283): protein phosphatase 1B [K04461; EC 3.1.3.16]
MECOM (128970782): [histone H3]-lysine9 N-methyltransferase (ecotropic virus integration site 1 protein) [K04462; EC 2.1.1.367]
MAP3K14 (128978539): mitogen-activated protein kinase kinase kinase 14 [K04466; EC 2.7.11.25]
CHUK (128980274): inhibitor of nuclear factor kappa-B kinase subunit alpha [K04467; EC 2.7.11.10]
NLK (128976958): nemo like kinase [K04468; EC 2.7.11.24]
NFKB2 (128968233): nuclear factor of kappa light polypeptide gene enhancer in B-cells 2 [K04469]
128980144: interleukin 1 beta [K04519]
INS (128974108): insulin [K04526]
TGFBR1 (128967598): TGF-beta receptor type-1 [K04674; EC 2.7.11.30]
IL1RAP (128970505): interleukin 1 receptor accessory protein [K04723]
MYD88 (128973718): myeloid differentiation primary response protein MyD88 [K04729]
IRAK4 (128981154): interleukin-1 receptor-associated kinase 4 [K04733; EC 2.7.11.1]
CACNA1B (128976103): voltage-dependent calcium channel N type alpha-1B [K04849]
CACNA1C (128971090): voltage-dependent calcium channel L type alpha-1C [K04850]
CACNA1D (128971893): voltage-dependent calcium channel L type alpha-1D [K04851]
CACNA1E (128969746): voltage-dependent calcium channel R type alpha-1E [K04852]
CACNA1G (128976461): voltage-dependent calcium channel T type alpha-1G [K04854]
CACNA1H (128974360): voltage-dependent calcium channel T type alpha-1H [K04855]
CACNA1S (128978145): voltage-dependent calcium channel L type alpha-1S [K04857]
CACNA2D3 (128971675): voltage-dependent calcium channel alpha-2/delta-3 [K04860]
CACNG1 (128976527): voltage-dependent calcium channel gamma-1 [K04866]
CACNG3 (128974495): voltage-dependent calcium channel gamma-3 [K04868]
CACNG5 (128976608): voltage-dependent calcium channel gamma-5 [K04870]
ERBB2 (128978813): receptor tyrosine-protein kinase erbB-2 [K05083; EC 2.7.10.1]
ERBB4 (128966924): receptor tyrosine-protein kinase erbB-4 [K05085; EC 2.7.10.1]
IGF1R (128972387): insulin-like growth factor 1 receptor [K05087; EC 2.7.10.1]
PDGFRB (128972790): platelet-derived growth factor receptor beta [K05089; EC 2.7.10.1]
CSF1R (128973005): macrophage colony-stimulating factor 1 receptor [K05090; EC 2.7.10.1]
KIT (128968714): proto-oncogene tyrosine-protein kinase Kit [K05091; EC 2.7.10.1]
FGFR2 (128967928): fibroblast growth factor receptor 2 [K05093; EC 2.7.10.1]
FGFR3 (128974827): fibroblast growth factor receptor 3 [K05094; EC 2.7.10.1]
FGFR4 (128972923): fibroblast growth factor receptor 4 [K05095; EC 2.7.10.1]
FLT1 (128971552): FMS-like tyrosine kinase 1 [K05096; EC 2.7.10.1]
128972644: FMS-like tyrosine kinase 1 [K05096; EC 2.7.10.1]
FLT4 (128973139): FMS-like tyrosine kinase 4 [K05097; EC 2.7.10.1]
KDR (128968713): kinase insert domain protein receptor [K05098; EC 2.7.10.1]
EPHA2 (128977360): Eph receptor A2 [K05103; EC 2.7.10.1]
RET (128968288): proto-oncogene tyrosine-protein kinase Ret [K05126; EC 2.7.10.1]
VEGFA (128976881): vascular endothelial growth factor A [K05448]
VEGFD (128972290): vascular endothelial growth factor C/D [K05449]
PDGFC (128968650): platelet derived growth factor C/D [K05450]
PDGFD (128972341): platelet derived growth factor C/D [K05450]
GDNF (128979720): glial cell line-derived neurotrophic factor isoform X1 [K05452]
CSF1 (128980447): macrophage colony-stimulating factor 1 [K05453]
IGF1 (128971192): insulin-like growth factor 1 [K05459]
HGF (128981120): hepatocyte growth factor [K05460]
EFNA3 (128978952): ephrin-A [K05462]
128978953: ephrin-A [K05462]
EFNA5 (128979601): ephrin-A [K05462]
ANGPT1 (128970248): angiopoietin 1 [K05465]
ANGPT2 (128968823): angiopoietin 2 [K05466]
ANGPT4 (128975027): angiopoietin 4 [K05467]
CDC25B (128974747): M-phase inducer phosphatase 2 [K05866; EC 3.1.3.48]
PPP3R1 (128968913): serine/threonine-protein phosphatase 2B regulatory subunit [K06268]
IKBKB (128978726): inhibitor of nuclear factor kappa-B kinase subunit beta [K07209; EC 2.7.11.10]
KRAS (128971257): GTPase KRas [K07827]
NRAS (128978118): GTPase NRas [K07828]
RRAS2 (128974160): Ras-related protein R-Ras2 [K07830]
MRAS (128967361): Ras-related protein M-Ras [K07831]
RAP1B (128980957): Ras-related protein Rap-1B [K07836]
RAC2 (128971327): Ras-related C3 botulinum toxin substrate 2 [K07860]
RAPGEF2 (128968623): Rap guanine nucleotide exchange factor 2 [K08018]
NF1 (128976967): neurofibromin 1 [K08052]
RASA2 (128970490): Ras GTPase-activating protein 2 [K08053]
AREG (128975512): amphiregulin [K09782]
RASGRF2 (128979776): Ras-specific guanine nucleotide-releasing factor 2 [K12326]
RASGRP3 (128978920): RAS guanyl-releasing protein 3 [K12362]
TGFB2 (128977901): transforming growth factor beta-2 [K13376]
TGFB3 (128981382): transforming growth factor beta-3 [K13377]
IGF2 (128974060): insulin-like growth factor 2 [K13769]
PGF (128981660): placenta growth factor [K16859]
NFATC3 (128973553): nuclear factor of activated T-cells, cytoplasmic 3 [K17333]
DUSP3 (128978810): dual specificity protein phosphatase 3 [K17614; EC 3.1.3.16, 3.1.3.48]
PTPN5 (128973967): tyrosine-protein phosphatase non-receptor type 5 [K18018; EC 3.1.3.48]
FGF1 (128972974): fibroblast growth factor 1 [K18496]
PRKCB (128974659): classical protein kinase C beta type [K19662; EC 2.7.11.13]
DUSP1 (128972819): dual specificity protein phosphatase 1 [K21278; EC 3.1.3.16, 3.1.3.48]
DUSP6 (128971297): dual specificity protein phosphatase 6 [K21946; EC 3.1.3.16, 3.1.3.48]
FGF23 (128981205): fibroblast growth factor 23 [K22428]
ARTN (128969385): artemin [K25415]
